Pyridoxal 5'-phosphate salvage in Pajaroellobacter abortibovis

Class: Cofactor metabolism. Proteins placed by automatic annotation (unreviewed entries).

Other members. Genes: BCY86_04145 (A0A1L6MWP3)
